Organism: Citrus clementina
Source: PlantRegMap
Method: promoter scan with the factor's binding motif, no further support

Genes with the motif in their promoter (1355):
Ciclev10000007m.g, Ciclev10000022m.g, Ciclev10000027m.g, Ciclev10000065m.g, Ciclev10000080m.g, Ciclev10000086m.g, Ciclev10000089m.g, Ciclev10000108m.g, Ciclev10000150m.g, Ciclev10000161m.g, Ciclev10000207m.g, Ciclev10000233m.g, Ciclev10000241m.g, Ciclev10000256m.g, Ciclev10000312m.g, Ciclev10000344m.g, Ciclev10000347m.g, Ciclev10000358m.g, Ciclev10000382m.g, Ciclev10000392m.g, Ciclev10000395m.g, Ciclev10000425m.g, Ciclev10000433m.g, Ciclev10000459m.g, Ciclev10000481m.g,
Ciclev10000527m.g, Ciclev10000528m.g, Ciclev10000532m.g, Ciclev10000557m.g, Ciclev10000604m.g, Ciclev10000608m.g, Ciclev10000627m.g, Ciclev10000639m.g, Ciclev10000656m.g, Ciclev10000658m.g, Ciclev10000707m.g, Ciclev10000722m.g, Ciclev10000761m.g, Ciclev10000779m.g, Ciclev10000821m.g, Ciclev10000828m.g, Ciclev10000835m.g, Ciclev10000876m.g, Ciclev10000881m.g, Ciclev10000889m.g, Ciclev10000917m.g, Ciclev10000921m.g, Ciclev10000949m.g, Ciclev10000964m.g, Ciclev10001017m.g,
Ciclev10001022m.g, Ciclev10001030m.g, Ciclev10001045m.g, Ciclev10001048m.g, Ciclev10001050m.g, Ciclev10001055m.g, Ciclev10001096m.g, Ciclev10001108m.g, Ciclev10001131m.g, Ciclev10001140m.g, Ciclev10001155m.g, Ciclev10001158m.g, Ciclev10001178m.g, Ciclev10001187m.g, Ciclev10001220m.g, Ciclev10001231m.g, Ciclev10001274m.g, Ciclev10001327m.g, Ciclev10001333m.g, Ciclev10001334m.g, Ciclev10001378m.g, Ciclev10001382m.g, Ciclev10001389m.g, Ciclev10001409m.g, Ciclev10001428m.g,
Ciclev10001440m.g, Ciclev10001510m.g, Ciclev10001615m.g, Ciclev10001625m.g, Ciclev10001700m.g, Ciclev10001715m.g, Ciclev10001720m.g, Ciclev10001726m.g, Ciclev10001739m.g, Ciclev10001742m.g, Ciclev10001787m.g, Ciclev10001810m.g, Ciclev10001894m.g, Ciclev10001896m.g, Ciclev10001901m.g, Ciclev10001927m.g, Ciclev10001956m.g, Ciclev10001967m.g, Ciclev10001976m.g, Ciclev10002007m.g, Ciclev10002089m.g, Ciclev10002100m.g, Ciclev10002101m.g, Ciclev10002112m.g, Ciclev10002147m.g,
Ciclev10002178m.g, Ciclev10002216m.g, Ciclev10002228m.g, Ciclev10002246m.g, Ciclev10002284m.g, Ciclev10002290m.g, Ciclev10002295m.g, Ciclev10002346m.g, Ciclev10002349m.g, Ciclev10002391m.g, Ciclev10002412m.g, Ciclev10002438m.g, Ciclev10002439m.g, Ciclev10002538m.g, Ciclev10002605m.g, Ciclev10002655m.g, Ciclev10002668m.g, Ciclev10002691m.g, Ciclev10002693m.g, Ciclev10002702m.g, Ciclev10002714m.g, Ciclev10002737m.g, Ciclev10002793m.g, Ciclev10002804m.g, Ciclev10002816m.g,
Ciclev10002907m.g, Ciclev10002949m.g, Ciclev10003024m.g, Ciclev10003084m.g, Ciclev10003092m.g, Ciclev10003127m.g, Ciclev10003133m.g, Ciclev10003148m.g, Ciclev10003191m.g, Ciclev10003231m.g, Ciclev10003318m.g, Ciclev10003341m.g, Ciclev10003356m.g, Ciclev10003431m.g, Ciclev10003436m.g, Ciclev10003454m.g, Ciclev10003466m.g, Ciclev10003506m.g, Ciclev10003511m.g, Ciclev10003523m.g, Ciclev10003529m.g, Ciclev10003620m.g, Ciclev10003643m.g, Ciclev10003699m.g, Ciclev10003704m.g,
Ciclev10003791m.g, Ciclev10003859m.g, Ciclev10003928m.g, Ciclev10003944m.g, Ciclev10003963m.g, Ciclev10003969m.g, Ciclev10004012m.g, Ciclev10004080m.g, Ciclev10004136m.g, Ciclev10004154m.g, Ciclev10004207m.g, Ciclev10004249m.g, Ciclev10004265m.g, Ciclev10004290m.g, Ciclev10004324m.g, Ciclev10004329m.g, Ciclev10004333m.g, Ciclev10004340m.g, Ciclev10004351m.g, Ciclev10004356m.g, Ciclev10004372m.g, Ciclev10004407m.g, Ciclev10004418m.g, Ciclev10004452m.g, Ciclev10004453m.g,
Ciclev10004463m.g, Ciclev10004479m.g, Ciclev10004491m.g, Ciclev10004499m.g, Ciclev10004507m.g, Ciclev10004525m.g, Ciclev10004554m.g, Ciclev10004558m.g, Ciclev10004572m.g, Ciclev10004581m.g, Ciclev10004590m.g, Ciclev10004613m.g, Ciclev10004618m.g, Ciclev10004620m.g, Ciclev10004630m.g, Ciclev10004705m.g, Ciclev10004732m.g, Ciclev10004779m.g, Ciclev10004783m.g, Ciclev10004788m.g, Ciclev10004799m.g, Ciclev10004806m.g, Ciclev10004841m.g, Ciclev10004864m.g, Ciclev10004873m.g,
Ciclev10004875m.g, Ciclev10004899m.g, Ciclev10004924m.g, Ciclev10004942m.g, Ciclev10004955m.g, Ciclev10004965m.g, Ciclev10004981m.g, Ciclev10004985m.g, Ciclev10005042m.g, Ciclev10005100m.g, Ciclev10005110m.g, Ciclev10005112m.g, Ciclev10005151m.g, Ciclev10005200m.g, Ciclev10005203m.g, Ciclev10005213m.g, Ciclev10005219m.g, Ciclev10005223m.g, Ciclev10005270m.g, Ciclev10005288m.g, Ciclev10005325m.g, Ciclev10005326m.g, Ciclev10005347m.g, Ciclev10005364m.g, Ciclev10005366m.g,
Ciclev10005406m.g, Ciclev10005436m.g, Ciclev10005473m.g, Ciclev10005527m.g, Ciclev10005534m.g, Ciclev10005563m.g, Ciclev10005645m.g, Ciclev10005703m.g, Ciclev10005720m.g, Ciclev10005734m.g, Ciclev10005751m.g, Ciclev10005752m.g, Ciclev10005765m.g, Ciclev10005795m.g, Ciclev10005820m.g, Ciclev10005879m.g, Ciclev10005897m.g, Ciclev10005984m.g, Ciclev10006022m.g, Ciclev10006055m.g, Ciclev10006088m.g, Ciclev10006124m.g, Ciclev10006168m.g, Ciclev10006172m.g, Ciclev10006290m.g,
Ciclev10006304m.g, Ciclev10006336m.g, Ciclev10006337m.g, Ciclev10006357m.g, Ciclev10006368m.g, Ciclev10006385m.g, Ciclev10006472m.g, Ciclev10006487m.g, Ciclev10006525m.g, Ciclev10006569m.g, Ciclev10006587m.g, Ciclev10006610m.g, Ciclev10006682m.g, Ciclev10006703m.g, Ciclev10006766m.g, Ciclev10006772m.g, Ciclev10006781m.g, Ciclev10006788m.g, Ciclev10006790m.g, Ciclev10006821m.g, Ciclev10006854m.g, Ciclev10006880m.g, Ciclev10006896m.g, Ciclev10006917m.g, Ciclev10006945m.g,
Ciclev10006968m.g, Ciclev10006974m.g, Ciclev10006979m.g, Ciclev10006993m.g, Ciclev10006994m.g, Ciclev10006996m.g, Ciclev10007015m.g, Ciclev10007031m.g, Ciclev10007068m.g, Ciclev10007151m.g, Ciclev10007171m.g, Ciclev10007185m.g, Ciclev10007195m.g, Ciclev10007209m.g, Ciclev10007243m.g, Ciclev10007250m.g, Ciclev10007256m.g, Ciclev10007272m.g, Ciclev10007290m.g, Ciclev10007301m.g, Ciclev10007313m.g, Ciclev10007315m.g, Ciclev10007326m.g, Ciclev10007403m.g, Ciclev10007416m.g,
Ciclev10007450m.g, Ciclev10007495m.g, Ciclev10007513m.g, Ciclev10007532m.g, Ciclev10007544m.g, Ciclev10007546m.g, Ciclev10007619m.g, Ciclev10007633m.g, Ciclev10007639m.g, Ciclev10007723m.g, Ciclev10007750m.g, Ciclev10007795m.g, Ciclev10007957m.g, Ciclev10007972m.g, Ciclev10008001m.g, Ciclev10008006m.g, Ciclev10008014m.g, Ciclev10008039m.g, Ciclev10008084m.g, Ciclev10008106m.g, Ciclev10008116m.g, Ciclev10008120m.g, Ciclev10008131m.g, Ciclev10008134m.g, Ciclev10008145m.g,
Ciclev10008155m.g, Ciclev10008169m.g, Ciclev10008176m.g, Ciclev10008288m.g, Ciclev10008440m.g, Ciclev10008484m.g, Ciclev10008489m.g, Ciclev10008531m.g, Ciclev10008545m.g, Ciclev10008557m.g, Ciclev10008560m.g, Ciclev10008568m.g, Ciclev10008642m.g, Ciclev10008644m.g, Ciclev10008662m.g, Ciclev10008697m.g, Ciclev10008707m.g, Ciclev10008721m.g, Ciclev10008729m.g, Ciclev10008765m.g, Ciclev10008777m.g, Ciclev10008790m.g, Ciclev10008803m.g, Ciclev10008808m.g, Ciclev10008812m.g,
Ciclev10008821m.g, Ciclev10008844m.g, Ciclev10008847m.g, Ciclev10008921m.g, Ciclev10008927m.g, Ciclev10008958m.g, Ciclev10008962m.g, Ciclev10008994m.g, Ciclev10009013m.g, Ciclev10009016m.g, Ciclev10009028m.g, Ciclev10009083m.g, Ciclev10009090m.g, Ciclev10009092m.g, Ciclev10009135m.g, Ciclev10009163m.g, Ciclev10009213m.g, Ciclev10009250m.g, Ciclev10009303m.g, Ciclev10009314m.g, Ciclev10009328m.g, Ciclev10009377m.g, Ciclev10009426m.g, Ciclev10009433m.g, Ciclev10009458m.g,
Ciclev10009466m.g, Ciclev10009511m.g, Ciclev10009512m.g, Ciclev10009520m.g, Ciclev10009534m.g, Ciclev10009540m.g, Ciclev10009612m.g, Ciclev10009623m.g, Ciclev10009657m.g, Ciclev10009697m.g, Ciclev10009720m.g, Ciclev10009752m.g, Ciclev10009800m.g, Ciclev10009810m.g, Ciclev10009811m.g, Ciclev10009812m.g, Ciclev10009815m.g, Ciclev10009893m.g, Ciclev10009914m.g, Ciclev10009935m.g, Ciclev10009959m.g, Ciclev10009976m.g, Ciclev10010001m.g, Ciclev10010051m.g, Ciclev10010071m.g,
Ciclev10010088m.g, Ciclev10010192m.g, Ciclev10010194m.g, Ciclev10010216m.g, Ciclev10010217m.g, Ciclev10010224m.g, Ciclev10010229m.g, Ciclev10010231m.g, Ciclev10010252m.g, Ciclev10010269m.g, Ciclev10010284m.g, Ciclev10010348m.g, Ciclev10010371m.g, Ciclev10010387m.g, Ciclev10010433m.g, Ciclev10010434m.g, Ciclev10010448m.g, Ciclev10010493m.g, Ciclev10010524m.g, Ciclev10010527m.g, Ciclev10010530m.g, Ciclev10010560m.g, Ciclev10010624m.g, Ciclev10010632m.g, Ciclev10010633m.g,
Ciclev10010716m.g, Ciclev10010786m.g, Ciclev10010795m.g, Ciclev10010808m.g, Ciclev10010872m.g, Ciclev10010943m.g, Ciclev10010946m.g, Ciclev10010952m.g, Ciclev10010976m.g, Ciclev10010991m.g, Ciclev10011048m.g, Ciclev10011054m.g, Ciclev10011062m.g, Ciclev10011081m.g, Ciclev10011088m.g, Ciclev10011105m.g, Ciclev10011108m.g, Ciclev10011116m.g, Ciclev10011141m.g, Ciclev10011186m.g, Ciclev10011212m.g, Ciclev10011229m.g, Ciclev10011254m.g, Ciclev10011364m.g, Ciclev10011409m.g,
Ciclev10011433m.g, Ciclev10011438m.g, Ciclev10011445m.g, Ciclev10011483m.g, Ciclev10011515m.g, Ciclev10011554m.g, Ciclev10011610m.g, Ciclev10011623m.g, Ciclev10011642m.g, Ciclev10011650m.g, Ciclev10011685m.g, Ciclev10011694m.g, Ciclev10011707m.g, Ciclev10011764m.g, Ciclev10011769m.g, Ciclev10011776m.g, Ciclev10011783m.g, Ciclev10011811m.g, Ciclev10011834m.g, Ciclev10011871m.g, Ciclev10011883m.g, Ciclev10011887m.g, Ciclev10011927m.g, Ciclev10011936m.g, Ciclev10011941m.g,
Ciclev10011970m.g, Ciclev10012013m.g, Ciclev10012015m.g, Ciclev10012022m.g, Ciclev10012026m.g, Ciclev10012048m.g, Ciclev10012086m.g, Ciclev10012094m.g, Ciclev10012109m.g, Ciclev10012160m.g, Ciclev10012202m.g, Ciclev10012221m.g, Ciclev10012243m.g, Ciclev10012248m.g, Ciclev10012279m.g, Ciclev10012365m.g, Ciclev10012378m.g, Ciclev10012408m.g, Ciclev10012450m.g, Ciclev10012469m.g, Ciclev10012475m.g, Ciclev10012493m.g, Ciclev10012507m.g, Ciclev10012518m.g, Ciclev10012544m.g,
Ciclev10012547m.g, Ciclev10012548m.g, Ciclev10012552m.g, Ciclev10012554m.g, Ciclev10012574m.g, Ciclev10012575m.g, Ciclev10012584m.g, Ciclev10012618m.g, Ciclev10012632m.g, Ciclev10012635m.g, Ciclev10012636m.g, Ciclev10012640m.g, Ciclev10012893m.g, Ciclev10012900m.g, Ciclev10012967m.g, Ciclev10012971m.g, Ciclev10012978m.g, Ciclev10013017m.g, Ciclev10013023m.g, Ciclev10013026m.g, Ciclev10013038m.g, Ciclev10013062m.g, Ciclev10013107m.g, Ciclev10013112m.g, Ciclev10013140m.g,
Ciclev10013164m.g, Ciclev10013178m.g, Ciclev10013200m.g, Ciclev10013206m.g, Ciclev10013238m.g, Ciclev10013286m.g, Ciclev10013390m.g, Ciclev10013391m.g, Ciclev10013403m.g, Ciclev10013408m.g, Ciclev10013513m.g, Ciclev10013593m.g, Ciclev10013655m.g, Ciclev10013669m.g, Ciclev10013710m.g, Ciclev10013737m.g, Ciclev10013744m.g, Ciclev10013759m.g, Ciclev10013763m.g, Ciclev10013766m.g, Ciclev10013792m.g, Ciclev10013814m.g, Ciclev10013826m.g, Ciclev10013848m.g, Ciclev10013873m.g,
Ciclev10013877m.g, Ciclev10013897m.g, Ciclev10013959m.g, Ciclev10013981m.g, Ciclev10014003m.g, Ciclev10014010m.g, Ciclev10014019m.g, Ciclev10014057m.g, Ciclev10014065m.g, Ciclev10014083m.g, Ciclev10014092m.g, Ciclev10014106m.g, Ciclev10014130m.g, Ciclev10014177m.g, Ciclev10014185m.g, Ciclev10014248m.g, Ciclev10014251m.g, Ciclev10014293m.g, Ciclev10014314m.g, Ciclev10014390m.g, Ciclev10014400m.g, Ciclev10014403m.g, Ciclev10014413m.g, Ciclev10014421m.g, Ciclev10014432m.g,
Ciclev10014434m.g, Ciclev10014439m.g, Ciclev10014441m.g, Ciclev10014447m.g, Ciclev10014472m.g, Ciclev10014491m.g, Ciclev10014534m.g, Ciclev10014538m.g, Ciclev10014571m.g, Ciclev10014620m.g, Ciclev10014639m.g, Ciclev10014642m.g, Ciclev10014656m.g, Ciclev10014699m.g, Ciclev10014701m.g, Ciclev10014760m.g, Ciclev10014770m.g, Ciclev10014775m.g, Ciclev10014807m.g, Ciclev10014864m.g, Ciclev10014865m.g, Ciclev10014965m.g, Ciclev10014969m.g, Ciclev10014994m.g, Ciclev10015064m.g,
Ciclev10015070m.g, Ciclev10015086m.g, Ciclev10015091m.g, Ciclev10015100m.g, Ciclev10015104m.g, Ciclev10015110m.g, Ciclev10015115m.g, Ciclev10015163m.g, Ciclev10015175m.g, Ciclev10015195m.g, Ciclev10015211m.g, Ciclev10015230m.g, Ciclev10015251m.g, Ciclev10015254m.g, Ciclev10015324m.g, Ciclev10015327m.g, Ciclev10015360m.g, Ciclev10015374m.g, Ciclev10015391m.g, Ciclev10015418m.g, Ciclev10015442m.g, Ciclev10015452m.g, Ciclev10015465m.g, Ciclev10015466m.g, Ciclev10015483m.g,
Ciclev10015496m.g, Ciclev10015508m.g, Ciclev10015556m.g, Ciclev10015565m.g, Ciclev10015641m.g, Ciclev10015660m.g, Ciclev10015675m.g, Ciclev10015760m.g, Ciclev10015778m.g, Ciclev10015790m.g, Ciclev10015815m.g, Ciclev10015832m.g, Ciclev10015833m.g, Ciclev10015837m.g, Ciclev10015864m.g, Ciclev10015873m.g, Ciclev10015919m.g, Ciclev10015921m.g, Ciclev10015955m.g, Ciclev10015960m.g, Ciclev10015966m.g, Ciclev10016091m.g, Ciclev10016094m.g, Ciclev10016098m.g, Ciclev10016129m.g,
Ciclev10016130m.g, Ciclev10016133m.g, Ciclev10016175m.g, Ciclev10016191m.g, Ciclev10016237m.g, Ciclev10016256m.g, Ciclev10016259m.g, Ciclev10016280m.g, Ciclev10016311m.g, Ciclev10016328m.g, Ciclev10016355m.g, Ciclev10016376m.g, Ciclev10016384m.g, Ciclev10016399m.g, Ciclev10016413m.g, Ciclev10016469m.g, Ciclev10016498m.g, Ciclev10016525m.g, Ciclev10016542m.g, Ciclev10016556m.g, Ciclev10016575m.g, Ciclev10016585m.g, Ciclev10016614m.g, Ciclev10016691m.g, Ciclev10016706m.g,
Ciclev10016832m.g, Ciclev10016900m.g, Ciclev10016916m.g, Ciclev10016927m.g, Ciclev10016973m.g, Ciclev10016982m.g, Ciclev10017054m.g, Ciclev10017075m.g, Ciclev10017094m.g, Ciclev10017097m.g, Ciclev10017101m.g, Ciclev10017107m.g, Ciclev10017115m.g, Ciclev10017197m.g, Ciclev10017198m.g, Ciclev10017208m.g, Ciclev10017209m.g, Ciclev10017247m.g, Ciclev10017285m.g, Ciclev10017296m.g, Ciclev10017323m.g, Ciclev10017406m.g, Ciclev10017411m.g, Ciclev10017421m.g, Ciclev10017434m.g,
Ciclev10017462m.g, Ciclev10017488m.g, Ciclev10017501m.g, Ciclev10017504m.g, Ciclev10017542m.g, Ciclev10017551m.g, Ciclev10017596m.g, Ciclev10017598m.g, Ciclev10017648m.g, Ciclev10017676m.g, Ciclev10017680m.g, Ciclev10017702m.g, Ciclev10017706m.g, Ciclev10017707m.g, Ciclev10017720m.g, Ciclev10017788m.g, Ciclev10017790m.g, Ciclev10017835m.g, Ciclev10017839m.g, Ciclev10017852m.g, Ciclev10017867m.g, Ciclev10017889m.g, Ciclev10017891m.g, Ciclev10017900m.g, Ciclev10017913m.g,
Ciclev10017914m.g, Ciclev10017933m.g, Ciclev10017949m.g, Ciclev10017987m.g, Ciclev10018123m.g, Ciclev10018161m.g, Ciclev10018209m.g, Ciclev10018289m.g, Ciclev10018298m.g, Ciclev10018373m.g, Ciclev10018393m.g, Ciclev10018420m.g, Ciclev10018443m.g, Ciclev10018545m.g, Ciclev10018555m.g, Ciclev10018573m.g, Ciclev10018583m.g, Ciclev10018592m.g, Ciclev10018602m.g, Ciclev10018609m.g, Ciclev10018666m.g, Ciclev10018674m.g, Ciclev10018721m.g, Ciclev10018728m.g, Ciclev10018763m.g,
Ciclev10018782m.g, Ciclev10018817m.g, Ciclev10018829m.g, Ciclev10018915m.g, Ciclev10018927m.g, Ciclev10018937m.g, Ciclev10018939m.g, Ciclev10018947m.g, Ciclev10018950m.g, Ciclev10018979m.g, Ciclev10019010m.g, Ciclev10019024m.g, Ciclev10019054m.g, Ciclev10019069m.g, Ciclev10019107m.g, Ciclev10019112m.g, Ciclev10019145m.g, Ciclev10019147m.g, Ciclev10019193m.g, Ciclev10019230m.g, Ciclev10019258m.g, Ciclev10019266m.g, Ciclev10019274m.g, Ciclev10019276m.g, Ciclev10019278m.g,
Ciclev10019292m.g, Ciclev10019301m.g, Ciclev10019312m.g, Ciclev10019329m.g, Ciclev10019337m.g, Ciclev10019386m.g, Ciclev10019391m.g, Ciclev10019396m.g, Ciclev10019423m.g, Ciclev10019435m.g, Ciclev10019453m.g, Ciclev10019476m.g, Ciclev10019481m.g, Ciclev10019515m.g, Ciclev10019565m.g, Ciclev10019577m.g, Ciclev10019581m.g, Ciclev10019596m.g, Ciclev10019618m.g, Ciclev10019641m.g, Ciclev10019670m.g, Ciclev10019681m.g, Ciclev10019759m.g, Ciclev10019778m.g, Ciclev10019779m.g,
Ciclev10019786m.g, Ciclev10019793m.g, Ciclev10019806m.g, Ciclev10019816m.g, Ciclev10019820m.g, Ciclev10019830m.g, Ciclev10019847m.g, Ciclev10019853m.g, Ciclev10019855m.g, Ciclev10019935m.g, Ciclev10019940m.g, Ciclev10019961m.g, Ciclev10019980m.g, Ciclev10020004m.g, Ciclev10020053m.g, Ciclev10020065m.g, Ciclev10020090m.g, Ciclev10020133m.g, Ciclev10020147m.g, Ciclev10020159m.g, Ciclev10020161m.g, Ciclev10020175m.g, Ciclev10020203m.g, Ciclev10020207m.g, Ciclev10020223m.g,
Ciclev10020275m.g, Ciclev10020300m.g, Ciclev10020307m.g, Ciclev10020309m.g, Ciclev10020322m.g, Ciclev10020327m.g, Ciclev10020330m.g, Ciclev10020351m.g, Ciclev10020366m.g, Ciclev10020400m.g, Ciclev10020410m.g, Ciclev10020429m.g, Ciclev10020454m.g, Ciclev10020460m.g, Ciclev10020462m.g, Ciclev10020489m.g, Ciclev10020501m.g, Ciclev10020533m.g, Ciclev10020539m.g, Ciclev10020546m.g, Ciclev10020574m.g, Ciclev10020585m.g, Ciclev10020595m.g, Ciclev10020615m.g, Ciclev10020653m.g,
Ciclev10020702m.g, Ciclev10020717m.g, Ciclev10020719m.g, Ciclev10020723m.g, Ciclev10020783m.g, Ciclev10020789m.g, Ciclev10020793m.g, Ciclev10020838m.g, Ciclev10020846m.g, Ciclev10020919m.g, Ciclev10020939m.g, Ciclev10020947m.g, Ciclev10020951m.g, Ciclev10020962m.g, Ciclev10020999m.g, Ciclev10021004m.g, Ciclev10021015m.g, Ciclev10021027m.g, Ciclev10021061m.g, Ciclev10021063m.g, Ciclev10021073m.g, Ciclev10021077m.g, Ciclev10021088m.g, Ciclev10021100m.g, Ciclev10021118m.g,
Ciclev10021127m.g, Ciclev10021128m.g, Ciclev10021174m.g, Ciclev10021188m.g, Ciclev10021225m.g, Ciclev10021228m.g, Ciclev10021253m.g, Ciclev10021279m.g, Ciclev10021292m.g, Ciclev10021330m.g, Ciclev10021399m.g, Ciclev10021409m.g, Ciclev10021422m.g, Ciclev10021457m.g, Ciclev10021459m.g, Ciclev10021486m.g, Ciclev10021488m.g, Ciclev10021507m.g, Ciclev10021529m.g, Ciclev10021543m.g, Ciclev10021564m.g, Ciclev10021611m.g, Ciclev10021623m.g, Ciclev10021624m.g, Ciclev10021633m.g,
Ciclev10021639m.g, Ciclev10021647m.g, Ciclev10021674m.g, Ciclev10021689m.g, Ciclev10021692m.g, Ciclev10021717m.g, Ciclev10021732m.g, Ciclev10021762m.g, Ciclev10021787m.g, Ciclev10021853m.g, Ciclev10021860m.g, Ciclev10021897m.g, Ciclev10021923m.g, Ciclev10021936m.g, Ciclev10021941m.g, Ciclev10021956m.g, Ciclev10022033m.g, Ciclev10022050m.g, Ciclev10022061m.g, Ciclev10022084m.g, Ciclev10022085m.g, Ciclev10022095m.g, Ciclev10022115m.g, Ciclev10022116m.g, Ciclev10022120m.g,
Ciclev10022130m.g, Ciclev10022132m.g, Ciclev10022143m.g, Ciclev10022153m.g, Ciclev10022174m.g, Ciclev10022219m.g, Ciclev10022220m.g, Ciclev10022255m.g, Ciclev10022263m.g, Ciclev10022286m.g, Ciclev10022291m.g, Ciclev10022307m.g, Ciclev10022348m.g, Ciclev10022370m.g, Ciclev10022373m.g, Ciclev10022416m.g, Ciclev10022474m.g, Ciclev10022502m.g, Ciclev10022532m.g, Ciclev10022547m.g, Ciclev10022560m.g, Ciclev10022667m.g, Ciclev10022679m.g, Ciclev10022684m.g, Ciclev10022720m.g,
Ciclev10022731m.g, Ciclev10022753m.g, Ciclev10022767m.g, Ciclev10022785m.g, Ciclev10022793m.g, Ciclev10022798m.g, Ciclev10022855m.g, Ciclev10022948m.g, Ciclev10022949m.g, Ciclev10022969m.g, Ciclev10023016m.g, Ciclev10023026m.g, Ciclev10023074m.g, Ciclev10023088m.g, Ciclev10023114m.g, Ciclev10023160m.g, Ciclev10023194m.g, Ciclev10023199m.g, Ciclev10023235m.g, Ciclev10023256m.g, Ciclev10023343m.g, Ciclev10023358m.g, Ciclev10023386m.g, Ciclev10023475m.g, Ciclev10023592m.g,
Ciclev10023600m.g, Ciclev10023643m.g, Ciclev10023691m.g, Ciclev10023728m.g, Ciclev10023760m.g, Ciclev10023768m.g, Ciclev10023780m.g, Ciclev10023783m.g, Ciclev10023816m.g, Ciclev10023819m.g, Ciclev10023848m.g, Ciclev10023879m.g, Ciclev10023893m.g, Ciclev10023945m.g, Ciclev10023953m.g, Ciclev10023963m.g, Ciclev10023992m.g, Ciclev10024027m.g, Ciclev10024210m.g, Ciclev10024243m.g, Ciclev10024250m.g, Ciclev10024279m.g, Ciclev10024303m.g, Ciclev10024376m.g, Ciclev10024446m.g,
Ciclev10024455m.g, Ciclev10024484m.g, Ciclev10024506m.g, Ciclev10024521m.g, Ciclev10024541m.g, Ciclev10024551m.g, Ciclev10024583m.g, Ciclev10024590m.g, Ciclev10024592m.g, Ciclev10024633m.g, Ciclev10024649m.g, Ciclev10024670m.g, Ciclev10024689m.g, Ciclev10024691m.g, Ciclev10024698m.g, Ciclev10024728m.g, Ciclev10024739m.g, Ciclev10024788m.g, Ciclev10024817m.g, Ciclev10024947m.g, Ciclev10024977m.g, Ciclev10024979m.g, Ciclev10024985m.g, Ciclev10025018m.g, Ciclev10025029m.g,
Ciclev10025039m.g, Ciclev10025075m.g, Ciclev10025078m.g, Ciclev10025088m.g, Ciclev10025098m.g, Ciclev10025109m.g, Ciclev10025114m.g, Ciclev10025164m.g, Ciclev10025192m.g, Ciclev10025211m.g, Ciclev10025220m.g, Ciclev10025247m.g, Ciclev10025250m.g, Ciclev10025294m.g, Ciclev10025320m.g, Ciclev10025331m.g, Ciclev10025370m.g, Ciclev10025400m.g, Ciclev10025480m.g, Ciclev10025485m.g, Ciclev10025533m.g, Ciclev10025572m.g, Ciclev10025612m.g, Ciclev10025621m.g, Ciclev10025639m.g,
Ciclev10025746m.g, Ciclev10025774m.g, Ciclev10025810m.g, Ciclev10025904m.g, Ciclev10025958m.g, Ciclev10025963m.g, Ciclev10026005m.g, Ciclev10026034m.g, Ciclev10026079m.g, Ciclev10026115m.g, Ciclev10026125m.g, Ciclev10026133m.g, Ciclev10026167m.g, Ciclev10026168m.g, Ciclev10026193m.g, Ciclev10026205m.g, Ciclev10026219m.g, Ciclev10026261m.g, Ciclev10026263m.g, Ciclev10026280m.g, Ciclev10026304m.g, Ciclev10026340m.g, Ciclev10026357m.g, Ciclev10026382m.g, Ciclev10026403m.g,
Ciclev10026511m.g, Ciclev10026595m.g, Ciclev10026597m.g, Ciclev10026628m.g, Ciclev10026640m.g, Ciclev10026660m.g, Ciclev10026661m.g, Ciclev10026665m.g, Ciclev10026666m.g, Ciclev10026715m.g, Ciclev10026722m.g, Ciclev10026728m.g, Ciclev10026748m.g, Ciclev10026750m.g, Ciclev10026755m.g, Ciclev10026766m.g, Ciclev10026836m.g, Ciclev10026837m.g, Ciclev10026842m.g, Ciclev10026850m.g, Ciclev10026902m.g, Ciclev10026917m.g, Ciclev10026925m.g, Ciclev10026929m.g, Ciclev10026995m.g,
Ciclev10027000m.g, Ciclev10027036m.g, Ciclev10027069m.g, Ciclev10027091m.g, Ciclev10027127m.g, Ciclev10027266m.g, Ciclev10027297m.g, Ciclev10027338m.g, Ciclev10027393m.g, Ciclev10027394m.g, Ciclev10027396m.g, Ciclev10027400m.g, Ciclev10027458m.g, Ciclev10027474m.g, Ciclev10027538m.g, Ciclev10027544m.g, Ciclev10027584m.g, Ciclev10027622m.g, Ciclev10027671m.g, Ciclev10027678m.g, Ciclev10027702m.g, Ciclev10027724m.g, Ciclev10027758m.g, Ciclev10027794m.g, Ciclev10027796m.g,
Ciclev10027815m.g, Ciclev10027831m.g, Ciclev10027838m.g, Ciclev10027848m.g, Ciclev10027872m.g, Ciclev10027879m.g, Ciclev10027882m.g, Ciclev10027913m.g, Ciclev10027927m.g, Ciclev10027956m.g, Ciclev10027999m.g, Ciclev10028023m.g, Ciclev10028040m.g, Ciclev10028056m.g, Ciclev10028060m.g, Ciclev10028078m.g, Ciclev10028102m.g, Ciclev10028112m.g, Ciclev10028127m.g, Ciclev10028136m.g, Ciclev10028143m.g, Ciclev10028226m.g, Ciclev10028323m.g, Ciclev10028324m.g, Ciclev10028331m.g,
Ciclev10028353m.g, Ciclev10028435m.g, Ciclev10028436m.g, Ciclev10028494m.g, Ciclev10028506m.g, Ciclev10028516m.g, Ciclev10028526m.g, Ciclev10028561m.g, Ciclev10028600m.g, Ciclev10028638m.g, Ciclev10028667m.g, Ciclev10028670m.g, Ciclev10028712m.g, Ciclev10028764m.g, Ciclev10028768m.g, Ciclev10028827m.g, Ciclev10028844m.g, Ciclev10028901m.g, Ciclev10028909m.g, Ciclev10028930m.g, Ciclev10028986m.g, Ciclev10029051m.g, Ciclev10029052m.g, Ciclev10029134m.g, Ciclev10029203m.g,
Ciclev10029205m.g, Ciclev10029217m.g, Ciclev10029238m.g, Ciclev10029281m.g, Ciclev10029293m.g, Ciclev10029309m.g, Ciclev10029315m.g, Ciclev10029386m.g, Ciclev10029467m.g, Ciclev10029486m.g, Ciclev10029517m.g, Ciclev10029592m.g, Ciclev10029657m.g, Ciclev10029753m.g, Ciclev10029791m.g, Ciclev10029811m.g, Ciclev10029823m.g, Ciclev10029830m.g, Ciclev10029866m.g, Ciclev10029875m.g, Ciclev10029880m.g, Ciclev10029887m.g, Ciclev10029908m.g, Ciclev10029917m.g, Ciclev10029919m.g,
Ciclev10029940m.g, Ciclev10029946m.g, Ciclev10029979m.g, Ciclev10029994m.g, Ciclev10030018m.g, Ciclev10030102m.g, Ciclev10030111m.g, Ciclev10030263m.g, Ciclev10030355m.g, Ciclev10030357m.g, Ciclev10030404m.g, Ciclev10030525m.g, Ciclev10030627m.g, Ciclev10030636m.g, Ciclev10030684m.g, Ciclev10030687m.g, Ciclev10030693m.g, Ciclev10030702m.g, Ciclev10030707m.g, Ciclev10030734m.g, Ciclev10030782m.g, Ciclev10030810m.g, Ciclev10030815m.g, Ciclev10030851m.g, Ciclev10030876m.g,
Ciclev10030884m.g, Ciclev10030886m.g, Ciclev10030903m.g, Ciclev10030908m.g, Ciclev10030927m.g, Ciclev10030945m.g, Ciclev10030964m.g, Ciclev10030965m.g, Ciclev10030967m.g, Ciclev10030971m.g, Ciclev10030977m.g, Ciclev10031028m.g, Ciclev10031035m.g, Ciclev10031060m.g, Ciclev10031076m.g, Ciclev10031089m.g, Ciclev10031138m.g, Ciclev10031165m.g, Ciclev10031175m.g, Ciclev10031185m.g, Ciclev10031187m.g, Ciclev10031219m.g, Ciclev10031237m.g, Ciclev10031289m.g, Ciclev10031292m.g,
Ciclev10031301m.g, Ciclev10031305m.g, Ciclev10031437m.g, Ciclev10031443m.g, Ciclev10031464m.g, Ciclev10031477m.g, Ciclev10031488m.g, Ciclev10031493m.g, Ciclev10031535m.g, Ciclev10031558m.g, Ciclev10031572m.g, Ciclev10031574m.g, Ciclev10031619m.g, Ciclev10031652m.g, Ciclev10031653m.g, Ciclev10031671m.g, Ciclev10031682m.g, Ciclev10031697m.g, Ciclev10031706m.g, Ciclev10031728m.g, Ciclev10031731m.g, Ciclev10031752m.g, Ciclev10031757m.g, Ciclev10031765m.g, Ciclev10031774m.g,
Ciclev10031777m.g, Ciclev10031803m.g, Ciclev10031808m.g, Ciclev10031813m.g, Ciclev10031823m.g, Ciclev10031841m.g, Ciclev10031852m.g, Ciclev10031866m.g, Ciclev10031870m.g, Ciclev10031918m.g, Ciclev10031957m.g, Ciclev10031989m.g, Ciclev10032014m.g, Ciclev10032020m.g, Ciclev10032029m.g, Ciclev10032069m.g, Ciclev10032089m.g, Ciclev10032215m.g, Ciclev10032228m.g, Ciclev10032244m.g, Ciclev10032268m.g, Ciclev10032309m.g, Ciclev10032350m.g, Ciclev10032381m.g, Ciclev10032423m.g,
Ciclev10032502m.g, Ciclev10032510m.g, Ciclev10032544m.g, Ciclev10032550m.g, Ciclev10032582m.g, Ciclev10032620m.g, Ciclev10032621m.g, Ciclev10032622m.g, Ciclev10032648m.g, Ciclev10032666m.g, Ciclev10032703m.g, Ciclev10032797m.g, Ciclev10032798m.g, Ciclev10032872m.g, Ciclev10032926m.g, Ciclev10032930m.g, Ciclev10032932m.g, Ciclev10032956m.g, Ciclev10032969m.g, Ciclev10032971m.g, Ciclev10032987m.g, Ciclev10033011m.g, Ciclev10033024m.g, Ciclev10033031m.g, Ciclev10033035m.g,
Ciclev10033102m.g, Ciclev10033173m.g, Ciclev10033241m.g, Ciclev10033267m.g, Ciclev10033283m.g, Ciclev10033318m.g, Ciclev10033395m.g, Ciclev10033403m.g, Ciclev10033418m.g, Ciclev10033444m.g, Ciclev10033497m.g, Ciclev10033505m.g, Ciclev10033529m.g, Ciclev10033536m.g, Ciclev10033548m.g, Ciclev10033622m.g, Ciclev10033634m.g, Ciclev10033640m.g, Ciclev10033699m.g, Ciclev10033712m.g, Ciclev10033721m.g, Ciclev10033760m.g, Ciclev10033778m.g, Ciclev10033780m.g, Ciclev10033801m.g,
Ciclev10033819m.g, Ciclev10033827m.g, Ciclev10033853m.g, Ciclev10033897m.g, Ciclev10033957m.g

Regulon: Ciclev10020323m.g targets
